Organism: Nicotiana tabacum
Source: PlantRegMap

Genes with the motif in their promoter (1334):
LOC107801082 LOC107783118 LOC107829246 LOC107793171 LOC107779417 LOC107767864 LOC107786275 LOC107803220 LOC107780854 LOC107816156 LOC107775032 LOC107761945 LOC107775509 LOC107771075 orf143 LOC107774848 LOC107769901 LOC107760238 LOC107762761 LOC107781498 LOC107806072 LOC107774687 LOC107807901 LOC107778005 LOC107815952
LOC107815685 LOC107771067 LOC107803211 LOC107785826 LOC107810796 LOC107804547 LOC107777329 LOC107788147 LOC107807315 LOC107765763 LOC107819151 LOC107766235 LOC107778808 LOC107792175 LOC107815751 LOC107821500 LOC107820655 LOC107782051 LOC107792902 LOC107788894 LOC107826377 LOC107789540 LOC107807944 LOC107770444 LOC107789145
LOC107768379 LOC107810260 LOC107822482 LOC107829475 LOC107771167 LOC107791386 LOC107819806 LOC107780354 LOC107819845 LOC107826755 LOC107820278 LOC107784501 LOC107803170 LOC107781609 LOC107811614 LOC107765462 LOC107793198 LOC107779951 LOC107797265 LOC107822609 LOC107823645 LOC107791744 LOC107831364 LOC107768978 LOC107807754
LOC107806833 LOC107776300 LOC107804339 LOC107765393 LOC107789091 LOC107767820 LOC107766600 LOC107820082 LOC107790773 LOC107800206 LOC107827757 LOC107829453 LOC107826368 LOC107824462 LOC107820355 LOC107812826 LOC107795065 LOC107828285 LOC107807465 LOC107812445 LOC107787553 LOC107768971 LOC107807774 LOC107813389 LOC107782758
LOC107775615 LOC107811902 LOC107770614 LOC107789928 LOC107781456 LOC107793897 LOC107781210 LOC107768646 LOC107799881 LOC107822631 LOC107762292 LOC107793761 LOC107764999 LOC107791136 LOC107806136 LOC107786058 LOC107829420 LOC107811791 LOC107787121 LOC107826531 LOC107763940 LOC107816611 LOC107787450 LOC107786200 LOC107779445
LOC107811065 LOC107797486 LOC107796998 LOC107812416 LOC107779786 LOC107771397 LOC107763287 LOC107790507 LOC107776149 LOC107774753 LOC107789400 LOC107790320 LOC107832368 LOC107813773 LOC107830518 LOC107831040 LOC107825413 LOC107824732 LOC107769973 LOC107818596 LOC107823903 LOC107771907 LOC107802586 LOC107828258 LOC107782741
LOC107801006 LOC107816112 LOC107765864 LOC107786085 LOC107828511 LOC107792654 LOC107759598 LOC107772161 LOC107828753 LOC107820961 LOC107763977 LOC107766512 LOC107810996 LOC107760639 LOC107759095 LOC107783631 LOC107827018 LOC107794990 LOC107772344 LOC107770004 LOC107821896 LOC107783153 LOC107791811 LOC107795642 LOC107796731
LOC107785844 LOC107777371 LOC107830766 LOC107823030 LOC107767112 LOC107820123 LOC107802377 LOC107780888 LOC107790681 LOC107799742 LOC107799603 LOC107799648 LOC107816871 LOC107823032 LOC107805999 LOC107760223 LOC107818303 LOC107790092 LOC107820497 LOC107802773 LOC107797184 LOC107804985 LOC107832561 LOC107760148 LOC107815122
LOC107761573 LOC107798311 LOC107790869 LOC107808113 LOC107775980 LOC107806113 LOC107784577 LOC107813840 LOC107827120 LOC107765285 LOC107794991 LOC107799666 LOC107806811 LOC107812375 LOC107814269 LOC107822054 LOC107792760 LOC107764796 LOC107789214 LOC107783726 LOC107784763 LOC107829014 LOC107784673 LOC107812485 LOC107829602
LOC107772399 LOC107803174 TRNAF-GAA LOC107824910 LOC107809163 LOC107810614 LOC107761952 LOC107798162 LOC107775768 LOC107791919 LOC107815125 LOC107824717 LOC107823296 LOC107799831 LOC107765463 LOC107773573 LOC107798194 LOC107818030 LOC107771184 LOC107801282 LOC107786387 LOC107769922 LOC107771092 LOC107760224 LOC107796301
LOC107768531 LOC107821515 LOC107780457 LOC107780415 LOC107809139 LOC107787554 LOC107795385 LOC107808743 LOC107832204 LOC107804935 LOC107828004 LOC107816996 LOC107784476 LOC107824056 LOC107762014 LOC107762646 LOC107803262 TRNAQ-UUG LOC107818756 LOC107787332 LOC107800330 LOC107787422 LOC107771164 LOC107811555 LOC107778582
LOC107821311 LOC107799593 LOC107810730 LOC107795026 LOC107789949 LOC107806478 LOC107823956 LOC107807066 LOC107814321 LOC107775383 LOC107781023 LOC107780127 LOC107786149 LOC107803986 LOC107776394 LOC107768998 LOC107798251 LOC107825324 LOC107800242 LOC107828795 LOC107792813 LOC107794781 LOC107782484 LOC107824883 LOC107766516
LOC107765962 LOC107790271 LOC107782931 LOC107789839 LOC107784506 LOC107809023 LOC107766794 LOC107776270 LOC107821590 LOC107796859 LOC107769936 LOC107790836 LOC107828854 LOC107779894 LOC107779647 LOC107813099 LOC107766494 LOC107775625 LOC107798181 LOC107772113 LOC107799776 LOC107807170 LOC107812382 LOC107830267 LOC107822205
LOC107768495 LOC107759792 LOC107766062 LOC107809982 LOC107812644 LOC107809034 LOC107810937 LOC107769746 LOC107760340 LOC107789213 orf121b LOC107806531 LOC107825736 LOC107787238 LOC107814806 LOC107787439 LOC107831198 LOC107775459 LOC107811383 LOC107822738 LOC107790551 LOC107789864 LOC107822168 LOC107798232 LOC107823049
LOC107822369 LOC107760920 LOC107821880 LOC107818786 LOC107770107 LOC107799146 LOC107829809 LOC107816788 LOC107765217 LOC107793959 LOC107790998 LOC107794695 LOC107811829 LOC107794777 LOC107830926 LOC107773934 LOC107790467 LOC107793513 LOC107809113 LOC107830771 LOC107762233 LOC107783372 LOC107813929 LOC107809471 LOC107809821
LOC107767623 LOC107774281 LOC107832416 LOC107804747 LOC107827999 LOC107812317 LOC107796226 LOC107815998 LOC107827485 LOC107808800 LOC107809900 LOC107762171 LOC107802599 LOC107824384 LOC107760324 LOC107782382 LOC107805311 LOC107830511 LOC107799164 LOC107800153 LOC107787281 LOC107807163 LOC107814614 LOC107796597 LOC107778830
TRNAI-AAU LOC107804720 LOC107768217 LOC107784533 LOC107789984 LOC107765060 LOC107766661 LOC107770760 LOC107772319 LOC107795815 LOC107766392 LOC107789363 LOC107796987 LOC107826918 LOC107827450 LOC107772609 LOC107812431 LOC107810049 LOC107821072 LOC107792755 LOC107801034 LOC107810814 LOC107786974 LOC107778689 LOC107790308
LOC107829897 LOC107801802 LOC107818243 LOC107764332 LOC107780271 LOC107790878 LOC107807664 LOC107807358 LOC107802829 LOC107813594 LOC107820120 LOC107813076 LOC107783518 LOC107809456 LOC107770261 LOC107813416 TRNAG-UCC LOC107810248 LOC107799319 LOC107783014 LOC107759629 LOC107793316 LOC107791673 LOC107800523 LOC107790536
LOC107793825 LOC107800823 LOC107813381 LOC107800874 LOC107782197 LOC107830356 LOC107817839 LOC107768783 LOC107815538 LOC107825812 LOC107824225 LOC107777731 LOC107783507 LOC107783166 LOC107805398 LOC107821101 LOC107766511 LOC107775881 LOC107819106 LOC107788200 LOC107790644 LOC107799375 LOC107776185 LOC107767110 LOC107770572
LOC107775377 LOC107812493 LOC107818465 LOC107825724 LOC107811039 LOC107763952 LOC107812040 LOC107823409 LOC107791203 LOC107780253 LOC107797027 LOC107804031 LOC107806614 LOC107799939 LOC107824475 LOC107825068 LOC107796408 LOC107763783 LOC107803241 LOC107788961 LOC107827723 LOC107793990 LOC107817757 LOC107807238 LOC107799168
LOC107773912 LOC107769181 LOC107811541 LOC107779368 LOC107778858 LOC107794104 LOC107812187 LOC107797233 LOC107817507 LOC107770914 LOC107826812 LOC107821372 LOC107822153 LOC107775623 LOC107820829 LOC107781244 LOC107788230 LOC107791930 LOC107829167 LOC107790521 LOC107786682 LOC107777002 LOC107793027 LOC107826476 LOC107797781
LOC107814544 LOC107791718 LOC107794342 LOC107770704 LOC107793311 LOC107820915 LOC107794371 LOC107802075 LOC107817123 LOC107785913 LOC107768490 LOC107760116 LOC107768989 LOC107823218 LOC107827695 TRNAV-CAC LOC107797098 LOC107799445 LOC107790001 LOC107761247 LOC107792516 LOC107811042 LOC107802504 LOC107763417 LOC107798943
LOC107781574 LOC107832139 LOC107774685 LOC107827545 LOC107826225 LOC107798568 LOC107793549 LOC107820558 LOC107815060 LOC107773510 LOC107822790 LOC107772208 LOC107785871 LOC107806919 LOC107822916 LOC107774361 LOC107794239 LOC107785352 LOC107773686 LOC107800698 LOC107779384 LOC107824754 LOC107766776 LOC107789772 LOC107819851
LOC107806126 LOC107764298 LOC107805878 LOC107794842 LOC107785587 LOC107827892 LOC107789215 LOC107775998 LOC107765096 LOC107787095 LOC107827188 LOC107794759 LOC107796807 LOC107781926 LOC107805870 LOC107829890 LOC107803096 LOC107766216 LOC107804177 LOC107785635 LOC107825539 LOC107806132 LOC107832078 LOC107783867 LOC107819915
LOC107768316 LOC107759124 LOC107832151 LOC107763961 LOC107792613 LOC107769459 LOC107761918 LOC107796056 LOC107762640 LOC107798984 LOC107824191 LOC107815916 LOC107801752 LOC107788760 LOC107816702 LOC107776750 LOC107796846 LOC107771829 LOC107822220 LOC107805119 LOC107812397 LOC107789128 LOC107771880 LOC107807135 LOC107819068
LOC107806391 LOC107776886 LOC107772863 LOC107805095 LOC107799516 LOC107789182 LOC107812041 LOC107831475 LOC107828399 LOC107761224 LOC107799904 LOC107762307 LOC107817947 LOC107765731 LOC107766442 LOC107782768 LOC107826771 LOC107784876 LOC107830398 LOC107822906 LOC107785716 LOC107784164 LOC107796092 LOC107795713 LOC107760482
LOC107820654 LOC107832056 LOC107804942 LOC107798686 LOC107790814 LOC107795288 LOC107812264 LOC107794895 LOC107820773 LOC107817944 LOC107800983 LOC107785774 LOC107808792 LOC107782945 LOC107810952 LOC107782483 LOC107832388 LOC107762869 LOC107760983 LOC107789858 LOC107783040 LOC107764460 LOC107831169 LOC107806846 LOC107832058
LOC107763073 LOC107771276 LOC107763204 LOC107829054 LOC107800623 LOC107801167 LOC107771413 LOC107808442 LOC107763066 TRNAR-CCG LOC107783382 LOC107763660 LOC107806965 LOC107788124 LOC107823220 LOC107789198 LOC107829260 LOC107826423 LOC107786360 LOC107816236 LOC107783278 LOC107777083 LOC107809031 LOC107797969 LOC107774521
LOC107831091 LOC107761312 LOC107761080 LOC107824149 LOC107830304 LOC107812196 LOC107816600 LOC107809156 LOC107829780 LOC107819248 LOC107825650 LOC107830140 LOC107761468 LOC107828054 LOC107775125 LOC107760938 LOC107808274 LOC107777896 LOC107764271 LOC107808489 LOC107815245 LOC107787259 LOC107771911 LOC107807223 LOC107809846
LOC107764642 LOC107806034 LOC107794507 LOC107761174 LOC107799961 LOC107803611 LOC107828606 LOC107774425 LOC107764586 LOC107773863 LOC107803065 LOC107799483 LOC107789701 LOC107810736 LOC107785555 LOC107829234 LOC107827593 LOC107784555 LOC107761987 LOC107776493 LOC107831738 LOC107789596 LOC107774977 LOC107791695 LOC107830432
LOC107813791 LOC107763584 LOC107814714 LOC107816147 LOC107828042 LOC107812215 LOC107815547 LOC107797268 LOC107770372 LOC107773085 LOC107774909 LOC107807470 LOC107764097 LOC107802723 LOC107800211 LOC107788389 LOC107791967 LOC107779335 LOC107786100 LOC107795735 LOC107778211 LOC107781703 LOC107779252 LOC107821540 LOC107813412
LOC107794906 LOC107781086 LOC107791405 LOC107791554 LOC107779371 LOC107774073 LOC107830537 LOC107826606 LOC107816992 LOC107831130 TRNAL-UAG LOC107804960 LOC107814761 LOC107771571 LOC107798625 LOC107763979 LOC107759297 LOC107806328 LOC107808418 LOC107765928 LOC107812555 LOC107816968 LOC107823632 LOC107821396 LOC107790541
LOC107788777 LOC107789797 TRNAP-CGG LOC107808410 LOC107797047 LOC107792019 LOC107803496 LOC107785874 LOC107815832 LOC107806404 LOC107763159 LOC107798589 LOC107812724 LOC107777253 LOC107832227 LOC107822174 LOC107780424 LOC107803304 LOC107817812 LOC107804647 LOC107805061 LOC107792968 LOC107764897 LOC107827573 LOC107811084
LOC107816021 LOC107805287 LOC107832348 LOC107817026 LOC107781863 LOC107794742 LOC107802904 LOC107797459 LOC107827925 LOC107804833 LOC107817680 LOC107789581 LOC107789654 LOC107766514 LOC107787288 LOC107799832 TRNAM-CAU LOC107761084 LOC107802082 LOC107758961 LOC107778081 TRNAA-UGC LOC107767938 LOC107780197 LOC107818867
LOC107783884 LOC107822373 LOC107831252 LOC107794029 TRNAS-AGA LOC107766698 LOC107818002 LOC107784319 LOC107822085 LOC107800738 LOC107817624 LOC107814093 LOC107808673 LOC107831833 LOC107788794 LOC107787216 LOC107770877 LOC107827487 LOC107806677 LOC107814938 LOC107811616 LOC107821869 LOC107795937 LOC107791152 LOC107804874
LOC107797042 LOC107782393 LOC107826022 LOC107794399 LOC107824257 LOC107804558 LOC107816748 LOC107800985 LOC107777312 LOC107789953 LOC107771706 LOC107826424 LOC107798611 LOC107774346 LOC107818102 LOC107795889 LOC107787062 LOC107827820 LOC107823488 LOC107788951 LOC107786491 LOC107817892 LOC107762181 LOC107794317 LOC107759175
LOC107804972 LOC107821080 LOC107824775 LOC107764554 LOC107828575 LOC107828398 LOC107788410 LOC107786632 LOC107828021 LOC107805584 LOC107811865 LOC107769896 LOC107787327 LOC107779849 LOC107764045 LOC107799905 LOC107791220 LOC107816904 LOC107828726 LOC107771968 LOC107815158 LOC107775035 LOC107762854 LOC107823502 LOC107780156
LOC107828535 LOC107790530 LOC107786155 LOC107802329 LOC107789071 LOC107825023 LOC107793313 LOC107788746 LOC107820757 LOC107819358 LOC107768915 LOC107765638 LOC107818552 TRNAA-AGC LOC107803354 LOC107815193 LOC107815997 LOC107785134 LOC107831709 LOC107765845 LOC107760499 LOC107761718 LOC107772201 LOC107770014 LOC107811230
LOC107794769 TRNAY-GUA LOC107830884 LOC107797561 LOC107764909 LOC107822043 LOC107821250 LOC107812103 LOC107804371 LOC107801507 LOC107820659 LOC107805273 LOC107786084 LOC107765074 LOC107822449 LOC107824623 LOC107804282 LOC107819841 LOC107796137 LOC107782805 LOC107818838 LOC107802859 LOC107793232 LOC107781824 LOC107798691
LOC107784641 LOC107787050 LOC107830761 LOC107830157 LOC107775864 LOC107781272 LOC107822935 LOC107821560 LOC107771151 LOC107829996 LOC107769012 LOC107788371 LOC107782428 LOC107795920 LOC107763383 LOC107793785 LOC107804407 TRNAR-UCG LOC107793531 LOC107778329 LOC107785374 LOC107797986 LOC107763665 LOC107828436 LOC107776840
LOC107803166 LOC107830835 LOC107759587 LOC107806974 LOC107828516 LOC107768664 LOC107831582 LOC107829460 LOC107759055 LOC107762139 LOC107815297 LOC107761340 LOC107792406 LOC107771338 LOC107818962 LOC107818049 LOC107809423 LOC107759938 LOC107814935 LOC107790343 LOC107785139 LOC107806387 LOC107799849 LOC107820232 LOC107761778
LOC107766448 LOC107786290 LOC107811001 LOC107764007 LOC107802858 LOC107776624 LOC107825631 LOC107782453 LOC107804975 LOC107776328 LOC107791602 LOC107819005 LOC107819804 LOC107810867 LOC107768627 LOC107791470 LOC107808437 LOC107793695 LOC107773293 LOC107828037 LOC107785254 TRNAE-UUC LOC107762993 LOC107826111 LOC107760368
LOC107787994 LOC107810856 LOC107774743 LOC107770384 LOC107829417 LOC107810182 LOC107770221 LOC107786542 LOC107800682 LOC107820746 LOC107832168 LOC107770196 LOC107779653 LOC107758913 LOC107793985 LOC107783383 LOC107772633 LOC107786983 LOC107771059 LOC107762723 LOC107786641 LOC107784082 LOC107782802 LOC107788950 LOC107819241
LOC107820193 LOC107778354 LOC107814493 LOC107798556 LOC107797315 LOC107774244 LOC107772423 LOC107810495 LOC107801140 LOC107822197 LOC107771446 LOC107785970 LOC107811369 LOC107807259 LOC107771331 LOC107831296 LOC107785914 LOC107768313 LOC107808782 LOC107782866 LOC107814208 LOC107813958 LOC107805714 LOC107825698 LOC107779262
LOC107802445 LOC107796605 LOC107789617 LOC107803001 LOC107797757 LOC107828601 LOC107811359 LOC107821488 LOC107764704 LOC107816744 nad7 LOC107792450 LOC107810188 LOC107826591 LOC107765683 LOC107825329 LOC107781110 LOC107823033 LOC107818623 LOC107816192 LOC107759203 LOC107792801 LOC107801215 LOC107831182 LOC107798386
LOC107822630 LOC107795830 LOC107764647 LOC107820117 LOC107817842 LOC107778111 LOC107766942 LOC107762696 LOC107784507 LOC107803320 LOC107764701 LOC107830294 LOC107770659 LOC107791165 LOC107793534 LOC107780762 LOC107782091 LOC107774181 LOC107765909 LOC107805848 LOC107783283 LOC107786135 LOC107821863 LOC107823490 LOC107807598
LOC107829130 LOC107811659 LOC107798380 LOC107784427 LOC107794976 LOC107817177 LOC107794421 LOC107772106 LOC107822828 LOC107792203 LOC107772508 LOC107794463 LOC107768410 LOC107790147 LOC107821773 LOC107788991 LOC107761025 orf137 LOC107810489 LOC107781594 LOC107792404 LOC107812521 LOC107831239 LOC107801938 LOC107804117
LOC107829857 LOC107792979 TRNAS-GCU LOC107787099 LOC107825402 LOC107819109 LOC107786305 LOC107802650 LOC107825981 LOC107815828 LOC107791404 LOC107764994 LOC107785989 LOC107788298 LOC107781263 LOC107810892 LOC107796549 LOC107824526 LOC107813179 LOC107794536 LOC107831569 LOC107774600 LOC107826319 LOC107811958 LOC107807232
LOC107768411 LOC107825299 LOC107785258 LOC107776489 LOC107821165 LOC107770096 LOC107828412 LOC107767116 LOC107821938 LOC107761372 LOC107789739 LOC107767124 LOC107789270 LOC107772804 LOC107770521 LOC107762988 LOC107785027 LOC107829164 LOC107767421 LOC107830438 LOC107775450 LOC107803874 LOC107799366 LOC107831619 LOC107831882
LOC107789756 LOC107809863 LOC107784836 LOC107831047 LOC107832039 LOC107821599 LOC107822804 LOC107826085 LOC107780401 LOC107819580 LOC107772728 LOC107770765 LOC107817604 LOC107830154 LOC107767546 LOC107760221 LOC107814054 LOC107783483 LOC107772083 LOC107821695 LOC107766963 LOC107778364 LOC107769890 LOC107767258 LOC107817553
LOC107783547 LOC107787965 LOC107781627 LOC107821174 LOC107808393 LOC107760130 LOC107807143 LOC107792976 LOC107777759 LOC107771834 LOC107781424 LOC107772453 LOC107767505 LOC107814385 LOC107806335 LOC107830973 LOC107831573 LOC107807916 LOC107803751 LOC107825232 LOC107805316 LOC107823626 LOC107810228 LOC107761878 LOC107768967
orf103a LOC107778071 LOC107783843 LOC107822978 LOC107766287 LOC107770747 LOC107799006 LOC107770724 LOC107816598 LOC107777406 LOC107807549 LOC107810740 LOC107821687 LOC107781354 LOC107820365 LOC107762097 LOC107807819 LOC107769786 LOC107811020 LOC107789887 LOC107777458 LOC107771547 LOC107820777 LOC107758921 LOC107780665
LOC107778573 LOC107828193 LOC107784100 LOC107765229 LOC107788545 LOC107802869 LOC107808052 LOC107814509 LOC107793573 LOC107789317 LOC107819196 LOC107831911 LOC107770207 LOC107818058 LOC107774172 LOC107814704 LOC107816442 LOC107767800 LOC107817315 LOC107796504 LOC107773300 LOC107826960 LOC107822445 LOC107801056 LOC107795579
LOC107788388 LOC107783839 LOC107759870 LOC107802048 trnE(uuc) LOC107782176 orf116 LOC107795560 LOC107821859

Regulon: LOC107797149 targets
